A KEGG organism pathway
Organism: Microbacterium testaceum (Prokaryotes > Bacteria > Actinomycetota > Microbacterium)
Projected from a reference pathway through KEGG orthologs, so not all of it need apply to this organism.

Reactions
* trans-3-Chloro-2-propene-1-ol => trans-3-Chloroallyl aldehyde. trans-3-Chloro-2-propene-1-ol + NAD+ <=> trans-3-Chloroallyl aldehyde + NADH + H+ (R05233, EC 1.1.1.1). Catalysed by alcohol dehydrogenase, propanol-preferring: MTES_1527.
* cis-3-Chloro-2-propene-1-ol => cis-3-Chloroallyl aldehyde. cis-3-Chloro-2-propene-1-ol + NAD+ <=> cis-3-Chloroallyl aldehyde + NADH + H+ (R05234, EC 1.1.1.1). Catalysed by alcohol dehydrogenase, propanol-preferring: MTES_1527.

Name of this pathway: Chloroalkane and chloroalkene degradation - Microbacterium testaceum
KEGG pathway mts00625
Class: Metabolism > Xenobiotics biodegradation and metabolism
